Amino Acid Metabolism in Herbiconiux solani NBRC 106740
Subsystem of EMBL GEMs Herbiconiux solani NBRC 106740, a genome-scale metabolic model of Herbiconiux solani NBRC 106740. It holds 3 reactions and 5 genes.
The model file names no subsystems; reactions are grouped by the subsystem or pathway that their identifiers have in BiGG, VMH, KEGG or MetaCyc, so a group may be only a fragment of its pathway.

1. L-alanine dehydrogenase (ALAD_L), EC 1.4.1.1
   L-Alanine + H2O + NAD+ -> H+ + NADH + Ammonium + Pyruvate  (cytosol)
   Genes: WP_066043519.1

2. PUTA3, EC 1.2.1.88
   L-Glutamate 5-semialdehyde + H2O + NAD+ -> L-Glutamate + 2 H+ + NADH  (cytosol)
   Genes: WP_066039209.1 or WP_084361435.1

3. Ornithine transacetylase (ORNTAC), EC 2.3.1.35
   N2-Acetyl-L-ornithine + L-Glutamate <-> N-Acetyl-L-glutamate + Ornithine  (cytosol)
   Genes: WP_066042953.1 or WP_066043108.1

Genes: WP_066043519.1, WP_066042953.1, WP_066043108.1, WP_066039209.1, WP_084361435.1